Protein lipoylation via endogenous pathway in Aspergillus clavatus NRRL 1

Class: Protein modification. Proteins placed by automatic annotation (unreviewed entries).

Sub-pathway: protein N(6)-(lipoyl)lysine from octanoyl-[acyl-carrier-protein]
Step 1 of 2: lipoyl(octanoyl) transferase (EC 2.3.1.181). Genes: ACLA_034640 (A1CJD7)
  octanoyl-[ACP] + L-lysyl-[protein] = N(6)-octanoyl-L-lysyl-[protein] + holo-[ACP] + H(+) [RHEA:17665]
